Purine biosynthesis in Pseudoduganella albidiflava DSM 17472

Genome GCF_004322755.1 (Betaproteobacteria); 16 of 20 orthologous groups present.

- PurF, Glutamine phosphoribosylpyrophosphate amidotransferase (COG0034; EC 2.4.2.14): EYF70_RS05360 (WP_131144488.1, 506 aa)
- PurD, Phosphoribosylamine-glycine ligase (COG0151; EC 6.3.4.13): EYF70_RS03215 (WP_131144111.1, 422 aa)
- PurN, Folate-dependent phosphoribosylglycinamide formyltransferase (COG0299; EC 2.1.2.2): EYF70_RS03995 (WP_131144245.1, 227 aa)
- PurU, Formyltetrahydrofolate hydrolase (COG0788; EC 3.5.1.10): EYF70_RS19400 (WP_131146885.1, 288 aa)
- PurL1, Phosphoribosylformylglycinamidine (FGAM) synthase, synthetase domain (COG0046; EC 6.3.5.3): EYF70_RS12690 (WP_131145727.1, 1343 aa)
- PurL2, Phosphoribosylformylglycinamidine (FGAM) synthase, glutamine amidotransferase domain (COG0047; EC 6.3.5.3): EYF70_RS12690 (WP_131145727.1, 1343 aa)
- PurM, Phosphoribosylaminoimidazole (AIR) synthetase (COG0150; EC 6.3.3.1): EYF70_RS00930 (WP_131143720.1, 347 aa)
- PurK, Phosphoribosylaminoimidazole carboxylase (NCAIR synthetase) (COG0026; EC 6.3.4.18): EYF70_RS01100 (WP_131143748.1, 391 aa)
- PurE, Phosphoribosylcarboxyaminoimidazole (NCAIR) mutase (COG0041; EC 5.4.99.18): EYF70_RS01095 (WP_131143747.1, 168 aa)
- PurC, Phosphoribosylaminoimidazole-succinocarboxamide (SAICAR) synthase (COG0152; EC 6.3.2.6): EYF70_RS01090 (WP_131143746.1, 299 aa)
- PurB, Adenylosuccinate lyase (COG0015; EC 4.3.2.2): EYF70_RS00170 (WP_131143579.1, 457 aa), EYF70_RS16015 (WP_131146305.1, 463 aa)
- PurH, Phosphoribosylaminoimidazolecarboxamide formyltransferase (AICAR transformylase) (COG0138; EC 2.1.2.3): EYF70_RS24415 (WP_131147720.1, 528 aa)
- PurA, Adenylosuccinate synthase (COG0104; EC 6.3.4.4): EYF70_RS06160 (WP_131144623.1, 437 aa)
- GuaB, IMP dehydrogenase/GMP reductase (COG0516; EC 1.1.1.205): EYF70_RS10290 (WP_131145311.1, 486 aa)
- GuaA1, GMP synthase, glutamine amidotransferase domain (COG0518; EC 6.3.5.2): EYF70_RS10295 (WP_131145312.1, 536 aa)
- GuaA2, GMP synthase, PP-ATPase domain/subunit (COG0519; EC 6.3.5.2): EYF70_RS10295 (WP_131145312.1, 536 aa)
Not found in this genome: PurT (COG0027), PurS (COG1828), PurP (COG1759), PurO (COG3363)
